L-lysine degradation via saccharopine pathway in Grantiella picta

Class: Amino-acid degradation. Proteins placed by automatic annotation (unreviewed entries).

Sub-pathway: glutaryl-CoA from L-lysine
Step 1 of 6: saccharopine dehydrogenase (NADP(+), L-lysine-forming) (EC 1.5.1.8); saccharopine dehydrogenase (NAD(+), L-glutamate-forming) (EC 1.5.1.9). Genes: Aass (GRAPIC_R06432, A0A7K6DWK0)
  L-saccharopine + NADP(+) + H2O = L-lysine + 2-oxoglutarate + NADPH + H(+) [RHEA:19373]
  L-saccharopine + NAD(+) + H2O = (S)-2-amino-6-oxohexanoate + L-glutamate + NADH + H(+) [RHEA:24520]

Not placed at a step:
Other members. Genes: Dlst (GRAPIC_R08088, A0A7K6EB33)
